A KEGG organism pathway
Organism: Pseudoxanthomonas spadix (Prokaryotes > Bacteria > other Gammaproteobacteria > Pseudoxanthomonas)
Genes are placed on KEGG's reference pathway by orthology. The organism may not use every step.

Reaction sequence 1 (genes listed for only part of it):
1. Tetrahydrofolate <=> 5,10-Methylenetetrahydrofolate. 5,10-Methylenetetrahydrofolate + Glycine + H2O <=> Tetrahydrofolate + L-Serine (R00945, EC 2.1.2.1). Catalysed by glycine hydroxymethyltransferase: glyA (DSC_02770).
2. 5,10-Methylenetetrahydrofolate <=> 5,10-Methenyltetrahydrofolate. 5,10-Methylenetetrahydrofolate + NADP+ <=> 5,10-Methenyltetrahydrofolate + NADPH (R01220, EC 1.5.1.5). Catalysed by methylenetetrahydrofolate dehydrogenase (NADP+) / methenyltetrahydrofolate cyclohydrolase: DSC_10260.
3. 5,10-Methenyltetrahydrofolate <=> 10-Formyltetrahydrofolate. 5,10-Methenyltetrahydrofolate + H2O <=> 10-Formyltetrahydrofolate + H+ (R01655, EC 3.5.4.9). Catalysed by methylenetetrahydrofolate dehydrogenase (NADP+) / methenyltetrahydrofolate cyclohydrolase: DSC_10260.
4. 10-Formyltetrahydrofolate <=> Tetrahydrofolate. Reaction R00943. No gene is listed for this step.

Further reactions:
  5-Methyltetrahydrofolate <=> Tetrahydrofolate. 5-Methyltetrahydrofolate + L-Homocysteine <=> Tetrahydrofolate + L-Methionine (R00946, EC 2.1.1.13). Catalysed by 5-methyltetrahydrofolate--homocysteine methyltransferase: DSC_08390.
  Tetrahydrofolate <=> 5,10-Methylenetetrahydrofolate. [Protein]-S8-aminomethyldihydrolipoyllysine + Tetrahydrofolate <=> Dihydrolipoylprotein + 5,10-Methylenetetrahydrofolate + Ammonia (R04125, EC 2.1.2.10). Catalysed by glycine cleavage system T protein (aminomethyltransferase): gcvT (DSC_05195).
  5,10-Methylenetetrahydrofolate <=> Dihydrofolate. dUMP + 5,10-Methylenetetrahydrofolate <=> Dihydrofolate + dTMP (R02101, EC 2.1.1.45). Catalysed by thymidylate synthase: thyA (DSC_05415).
  Dihydrofolate <=> Tetrahydrofolate. Tetrahydrofolate + NAD+ <=> Dihydrofolate + NADH + H+ (R00936, EC 1.5.1.3). Catalysed by dihydrofolate reductase: DSC_05420.
  Dihydrofolate <=> Tetrahydrofolate. Tetrahydrofolate + NADP+ <=> Dihydrofolate + NADPH + H+ (R00939, EC 1.5.1.3). Catalysed by dihydrofolate reductase: DSC_05420.
  5,10-Methylenetetrahydrofolate => 5-Methyltetrahydrofolate. 5-Methyltetrahydrofolate + NAD+ <=> 5,10-Methylenetetrahydrofolate + NADH + H+ (R07168, EC 1.5.1.54). Catalysed by methylenetetrahydrofolate reductase (NADH): DSC_04480.
  5,10-Methenyltetrahydrofolate => Folinic acid. Folinic acid <=> 5,10-Methenyltetrahydrofolate + H2O (R02300, EC 2.1.2.10). Catalysed by glycine cleavage system T protein (aminomethyltransferase): gcvT.
  Folinic acid => 5,10-Methenyltetrahydrofolate. ATP + Folinic acid + H+ <=> ADP + Orthophosphate + 5,10-Methenyltetrahydrofolate (R02301, EC 6.3.3.2). Catalysed by 5-formyltetrahydrofolate cyclo-ligase: DSC_13565.
  5,10-Methenyltetrahydrofolate => Tetrahydrofolate. 5'-Phosphoribosylglycinamide + 5,10-Methenyltetrahydrofolate + H2O <=> 5'-Phosphoribosyl-N-formylglycinamide + Tetrahydrofolate (R04326, EC 2.1.2.2). Catalysed by phosphoribosylglycinamide formyltransferase 1: purN (DSC_05680).
  10-Formyltetrahydrofolate => Tetrahydrofolate. 10-Formyltetrahydrofolate + H2O <=> Formate + Tetrahydrofolate (R00944, EC 3.5.1.10). Catalysed by formyltetrahydrofolate deformylase: purU (DSC_00825).
  10-Formyltetrahydrofolate => Tetrahydrofolate. L-Methionyl-tRNA + 10-Formyltetrahydrofolate <=> Tetrahydrofolate + N-Formylmethionyl-tRNA (R03940, EC 2.1.2.9). Catalysed by methionyl-tRNA formyltransferase: fmt (DSC_04685).
  10-Formyltetrahydrofolate <=> Tetrahydrofolate. 10-Formyltetrahydrofolate + 5'-Phosphoribosylglycinamide <=> Tetrahydrofolate + 5'-Phosphoribosyl-N-formylglycinamide (R04325, EC 2.1.2.2). Catalysed by phosphoribosylglycinamide formyltransferase 1: purN.
  10-Formyltetrahydrofolate <=> Tetrahydrofolate. 10-Formyltetrahydrofolate + 1-(5'-Phosphoribosyl)-5-amino-4-imidazolecarboxamide <=> Tetrahydrofolate + 1-(5'-Phosphoribosyl)-5-formamido-4-imidazolecarboxamide (R04560, EC 2.1.2.3). Catalysed by phosphoribosylaminoimidazolecarboxamide formyltransferase / IMP cyclohydrolase: purH (DSC_14200).
  Folate => Tetrahydrofolate. Tetrahydrofolate + 2 NAD+ <=> Folate + 2 NADH + 2 H+ (R00937, EC 1.5.1.3). Catalysed by dihydrofolate reductase: DSC_05420.
  Folate => Tetrahydrofolate. Tetrahydrofolate + 2 NADP+ <=> Folate + 2 NADPH + 2 H+ (R00940, EC 1.5.1.3). Catalysed by dihydrofolate reductase: DSC_05420.
  Folate <=> Dihydrofolate. Dihydrofolate + NAD+ <=> Folate + NADH + H+ (R02235, EC 1.5.1.3). Catalysed by dihydrofolate reductase: DSC_05420.
  Folate <=> Dihydrofolate. Dihydrofolate + NADP+ <=> Folate + NADPH + H+ (R02236, EC 1.5.1.3). Catalysed by dihydrofolate reductase: DSC_05420.

This pathway is One carbon pool by folate - Pseudoxanthomonas spadix.
KEGG pathway psd00670
Class: Metabolism > Metabolism of cofactors and vitamins

Modules complete in this genome:
  Tetrahydrofolate biosynthesis, GTP => THF (M00126)
  Cysteine biosynthesis, homocysteine + serine => cysteine (M00338)
  Glycine cleavage system (M00621)
